Thiamin biosynthesis in Ricinus communis

Organism: Ricinus communis. PlantSEED functional roles with their genes and reactions; genes were assigned by protein similarity to curated Arabidopsis enzymes.

Hydroxymethylpyrimidine kinase (EC 2.7.1.49)
  genes: 28725.m000318, 32977.m000014
  ATP + Toxopyrimidine <=> ADP + H+ + 4-Amino-5-phosphomethyl-2-methylpyrimidine
Hydroxyethylthiazole kinase (EC 2.7.1.50)
  genes: 29904.m003016
  ATP + 4-Methyl-5--2-hydroxyethyl-thiazole <=> ADP + H+ + 4-Methyl-5--2-phosphoethyl-thiazole
Thiamin-phosphate pyrophosphorylase (EC 2.5.1.3)
  genes: 28725.m000318, 32977.m000014
  H+ + 4-Methyl-5--2-phosphoethyl-thiazole + 4-Amino-2-methyl-5-diphosphomethylpyrimidine <=> PPi + Thiamine phosphate
  ADP + 4-Amino-2-methyl-5-diphosphomethylpyrimidine => ATP + 4-Amino-5-phosphomethyl-2-methylpyrimidine
Thiamin pyrophosphokinase (EC 2.7.6.2)
  genes: 29986.m001586
  ATP + Thiamin <=> AMP + TPP
Hydroxymethylpyrimidine phosphate kinase ThiD (EC 2.7.4.7)
  genes: 28725.m000318, 32977.m000014
  ADP + 4-Amino-2-methyl-5-diphosphomethylpyrimidine => ATP + 4-Amino-5-phosphomethyl-2-methylpyrimidine
Hydroxymethylpyrimidine phosphate synthase ThiC (EC 4.1.99.17)
  genes: 29681.m001303
  S-Adenosyl-L-methionine + AIR => Formate + L-Methionine + 2 H+ + CO + 4-Amino-5-phosphomethyl-2-methylpyrimidine + 5'-Deoxyadenosine
Thiazole biosynthetic enzyme Thi4
  genes: 28166.m001085
  H2O + 2-carboxylate-4-methyl-5-beta-(ethyl adenosine 5-diphosphate) thiazole => CO2 + AMP + H+ + 4-Methyl-5--2-phosphoethyl-thiazole
  NAD + Glycine + L-Cysteine => 3 H2O + L-Alanine + Nicotinamide + 2-carboxylate-4-methyl-5-beta-(ethyl adenosine 5-diphosphate) thiazole

Class: Cofactors

MetaCyc pathways covered: 4-amino-2-methyl-5-diphosphomethylpyrimidine biosynthesis; thiamine diphosphate biosynthesis IV (eukaryotes); thiazole biosynthesis III (eukaryotes); hydroxymethylpyrimidine salvage